A KEGG organism pathway
Organism: Leuconostoc pseudomesenteroides (Prokaryotes > Bacteria > Bacilli > Leuconostoc)
Projected from a reference pathway through KEGG orthologs, so not all of it need apply to this organism.

[Reaction sequence 1]
Step 1: Tetrahydrofolate <=> 5,10-Methylenetetrahydrofolate. 5,10-Methylenetetrahydrofolate + Glycine + H2O <=> Tetrahydrofolate + L-Serine (R00945, EC 2.1.2.1). Catalysed by glycine hydroxymethyltransferase: FGL85_06840.
Step 2: 5,10-Methylenetetrahydrofolate <=> 5,10-Methenyltetrahydrofolate. 5,10-Methylenetetrahydrofolate + NADP+ <=> 5,10-Methenyltetrahydrofolate + NADPH (R01220, EC 1.5.1.5). Catalysed by methylenetetrahydrofolate dehydrogenase (NADP+) / methenyltetrahydrofolate cyclohydrolase: FGL85_04720.
Step 3: 5,10-Methenyltetrahydrofolate <=> 10-Formyltetrahydrofolate. 5,10-Methenyltetrahydrofolate + H2O <=> 10-Formyltetrahydrofolate + H+ (R01655, EC 3.5.4.9). Catalysed by methylenetetrahydrofolate dehydrogenase (NADP+) / methenyltetrahydrofolate cyclohydrolase: FGL85_04720.
Step 4: 10-Formyltetrahydrofolate <=> Tetrahydrofolate. Tetrahydrofolate + Formate + ATP <=> ADP + Orthophosphate + 10-Formyltetrahydrofolate (R00943, EC 6.3.4.3). Catalysed by formate--tetrahydrofolate ligase: FGL85_06120.

[Further reactions]
- 5,10-Methylenetetrahydrofolate <=> Dihydrofolate. dUMP + 5,10-Methylenetetrahydrofolate <=> Dihydrofolate + dTMP (R02101, EC 2.1.1.45). Catalysed by thymidylate synthase: FGL85_04710.
- Dihydrofolate <=> Tetrahydrofolate. Tetrahydrofolate + NAD+ <=> Dihydrofolate + NADH + H+ (R00936, EC 1.5.1.3). Catalysed by dihydrofolate reductase: FGL85_06695.
- Dihydrofolate <=> Tetrahydrofolate. Tetrahydrofolate + NADP+ <=> Dihydrofolate + NADPH + H+ (R00939, EC 1.5.1.3). Catalysed by dihydrofolate reductase: FGL85_06695.
- 5,10-Methylenetetrahydrofolate => 5-Methyltetrahydrofolate. 5-Methyltetrahydrofolate + NAD+ <=> 5,10-Methylenetetrahydrofolate + NADH + H+ (R07168, EC 1.5.1.54). Catalysed by methylenetetrahydrofolate reductase (NADH): FGL85_07835.
- Folinic acid => 5,10-Methenyltetrahydrofolate. ATP + Folinic acid + H+ <=> ADP + Orthophosphate + 5,10-Methenyltetrahydrofolate (R02301, EC 6.3.3.2). Catalysed by 5-formyltetrahydrofolate cyclo-ligase: FGL85_11025, FGL85_06845.
- 5,10-Methenyltetrahydrofolate => Tetrahydrofolate. 5'-Phosphoribosylglycinamide + 5,10-Methenyltetrahydrofolate + H2O <=> 5'-Phosphoribosyl-N-formylglycinamide + Tetrahydrofolate (R04326, EC 2.1.2.2). Catalysed by phosphoribosylglycinamide formyltransferase 1: purN (FGL85_06240).
- 10-Formyltetrahydrofolate => Tetrahydrofolate. L-Methionyl-tRNA + 10-Formyltetrahydrofolate <=> Tetrahydrofolate + N-Formylmethionyl-tRNA (R03940, EC 2.1.2.9). Catalysed by methionyl-tRNA formyltransferase: FGL85_10015.
- 10-Formyltetrahydrofolate <=> Tetrahydrofolate. 10-Formyltetrahydrofolate + 5'-Phosphoribosylglycinamide <=> Tetrahydrofolate + 5'-Phosphoribosyl-N-formylglycinamide (R04325, EC 2.1.2.2). Catalysed by phosphoribosylglycinamide formyltransferase 1: purN.
- 10-Formyltetrahydrofolate <=> Tetrahydrofolate. 10-Formyltetrahydrofolate + 1-(5'-Phosphoribosyl)-5-amino-4-imidazolecarboxamide <=> Tetrahydrofolate + 1-(5'-Phosphoribosyl)-5-formamido-4-imidazolecarboxamide (R04560, EC 2.1.2.3). Catalysed by phosphoribosylaminoimidazolecarboxamide formyltransferase / IMP cyclohydrolase: purH (FGL85_06245).
- Folate => Tetrahydrofolate. Tetrahydrofolate + 2 NAD+ <=> Folate + 2 NADH + 2 H+ (R00937, EC 1.5.1.3). Catalysed by dihydrofolate reductase: FGL85_06695.
- Folate => Tetrahydrofolate. Tetrahydrofolate + 2 NADP+ <=> Folate + 2 NADPH + 2 H+ (R00940, EC 1.5.1.3). Catalysed by dihydrofolate reductase: FGL85_06695.
- Folate <=> Dihydrofolate. Dihydrofolate + NAD+ <=> Folate + NADH + H+ (R02235, EC 1.5.1.3). Catalysed by dihydrofolate reductase: FGL85_06695.
- Folate <=> Dihydrofolate. Dihydrofolate + NADP+ <=> Folate + NADPH + H+ (R02236, EC 1.5.1.3). Catalysed by dihydrofolate reductase: FGL85_06695.

This pathway is One carbon pool by folate - Leuconostoc pseudomesenteroides.
KEGG pathway lpse00670
Class: Metabolism > Metabolism of cofactors and vitamins

[Modules complete in this genome]
- C1-unit interconversion, prokaryotes (M00140)
